Organism: Beta vulgaris subsp. vulgaris
Source: MapMan bin assignment (MapMan store resource 534)

Genes assigned to this bin (1):
- bv9_219010_xzer

MapMan bin: Clade-specific metabolism > Brassicaceae > glucosinolate biosynthesis > methylthioalkylmalate dehydrogenase (IPMDH)
Identifier: 30.1.1.4
Parent bin: Clade-specific metabolism > Brassicaceae > glucosinolate biosynthesis
